Purine biosynthesis in Nocardiopsis alba ATCC BAA-2165

Genome GCF_000294515.1 (Actinomycetota); 17 of 20 orthologous groups present.

- PurF, Glutamine phosphoribosylpyrophosphate amidotransferase (COG0034; EC 2.4.2.14): B005_RS07125 (WP_017533102.1, 498 aa)
- PurD, Phosphoribosylamine-glycine ligase (COG0151; EC 6.3.4.13): B005_RS10045 (WP_014909493.1, 416 aa)
- PurN, Folate-dependent phosphoribosylglycinamide formyltransferase (COG0299; EC 2.1.2.2): B005_RS05155 (WP_026124784.1, 203 aa)
- PurU, Formyltetrahydrofolate hydrolase (COG0788; EC 3.5.1.10): B005_RS14895 (WP_014908219.1, 295 aa)
- PurL1, Phosphoribosylformylglycinamidine (FGAM) synthase, synthetase domain (COG0046; EC 6.3.5.3): B005_RS07790 (WP_014910265.1, 764 aa)
- PurL2, Phosphoribosylformylglycinamidine (FGAM) synthase, glutamine amidotransferase domain (COG0047; EC 6.3.5.3): B005_RS07780 (WP_014913193.1, 231 aa)
- PurS, Phosphoribosylformylglycinamidine (FGAM) synthase, PurS subunit (COG1828; EC 6.3.5.3): B005_RS07770 (WP_014910038.1, 80 aa)
- PurM, Phosphoribosylaminoimidazole (AIR) synthetase (COG0150; EC 6.3.3.1): B005_RS07130 (WP_014913180.1, 354 aa)
- PurK, Phosphoribosylaminoimidazole carboxylase (NCAIR synthetase) (COG0026; EC 6.3.4.18): B005_RS04830 (WP_041561706.1, 385 aa)
- PurE, Phosphoribosylcarboxyaminoimidazole (NCAIR) mutase (COG0041; EC 5.4.99.18): B005_RS04825 (WP_014911560.1, 177 aa)
- PurC, Phosphoribosylaminoimidazole-succinocarboxamide (SAICAR) synthase (COG0152; EC 6.3.2.6): B005_RS10040 (WP_014911140.1, 317 aa)
- PurB, Adenylosuccinate lyase (COG0015; EC 4.3.2.2): B005_RS23085 (WP_014912533.1, 476 aa)
- PurH, Phosphoribosylaminoimidazolecarboxamide formyltransferase (AICAR transformylase) (COG0138; EC 2.1.2.3): B005_RS05150 (WP_014909912.1, 521 aa)
- PurA, Adenylosuccinate synthase (COG0104; EC 6.3.4.4): B005_RS10050 (WP_014912392.1, 427 aa)
- GuaB, IMP dehydrogenase/GMP reductase (COG0516; EC 1.1.1.205): B005_RS05460 (WP_014912486.1, 496 aa), B005_RS14285 (WP_014909822.1, 479 aa)
- GuaA1, GMP synthase, glutamine amidotransferase domain (COG0518; EC 6.3.5.2): B005_RS05370 (WP_014909507.1, 526 aa)
- GuaA2, GMP synthase, PP-ATPase domain/subunit (COG0519; EC 6.3.5.2): B005_RS05370 (WP_014909507.1, 526 aa)
Not found in this genome: PurT (COG0027), PurP (COG1759), PurO (COG3363)
